Siroheme biosynthesis in Anaeromicropila herbilytica

Class: Porphyrin-containing compound metabolism. Proteins placed by automatic annotation (unreviewed entries).

Sub-pathway: sirohydrochlorin from precorrin-2
Step 1 of 1: precorrin-2 dehydrogenase (EC 1.3.1.76). Genes: bsdtb5_34680 (A0A7R7ENQ9)
  precorrin-2 + NAD(+) = sirohydrochlorin + NADH + 2 H(+) [RHEA:15613]
